MapMan bin: Secondary metabolism > phenolics > flavonoid biosynthesis > chalcones
Species: Vanilla planifolia
Database: MapMan bin assignment (PLAZA 5.0)
Identifier: 9.2.2.2
Parent bin: Secondary metabolism > phenolics > flavonoid biosynthesis
Child terms with annotated genes: Secondary metabolism > phenolics > flavonoid biosynthesis > chalcones > chalcone synthase activity (11)

Secondary metabolism > phenolics > flavonoid biosynthesis > chalcones > chalcone synthase activity (11):
HPP92_004797, HPP92_008048, HPP92_009672, HPP92_020710, HPP92_022430, HPP92_022673, HPP92_022674, HPP92_022675, HPP92_022677, HPP92_023022, HPP92_025992
